Organism: Serpentinimonas maccroryi. Proteins placed by automatic annotation (unreviewed entries).

Sub-pathway: acetyl-CoA from acetate
Step 1 of 2: acetate kinase (EC 2.7.2.1). Genes: ackA (SMCB_2234, A0A060NRS9)
  acetate + ATP = acetyl phosphate + ADP [RHEA:11352]

Pathway: acetyl-CoA biosynthesis (metabolic intermediate biosynthesis) in Serpentinimonas maccroryi.
